Glutathione metabolism in Streptomyces phaeolivaceus

Class: Sulfur metabolism. Proteins placed by automatic annotation (unreviewed entries).

Member: gamma-glutamyltransferase (EC 2.3.2.2); glutathione gamma-glutamate hydrolase (EC 3.4.19.13). Genes: ggt (F9278_39270, A0A5P8KD90)
  an N-terminal (5-L-glutamyl)-[peptide] + an alpha-amino acid = 5-L-glutamyl amino acid + an N-terminal L-alpha-aminoacyl-[peptide] [RHEA:23904]
  an S-substituted glutathione + H2O = an S-substituted L-cysteinylglycine + L-glutamate [RHEA:59468]
  glutathione + H2O = L-cysteinylglycine + L-glutamate [RHEA:28807]
